# Carotenoid biosynthesis - Phormidium sp. PBR-2020
KEGG pathway phor00906
Organism: Phormidium sp. PBR-2020 (Prokaryotes > Bacteria > Cyanobacteriota > Phormidium)
Genes are placed on KEGG's reference pathway by orthology. The organism may not use every step.
Class: Metabolism > Metabolism of terpenoids and polyketides

Lycopene biosynthesis, geranylgeranyl-PP => lycopene (module M00097, complete in this genome)
Step 1: Geranylgeranyl diphosphate => Prephytoene diphosphate. 2 Geranylgeranyl diphosphate <=> Diphosphate + Prephytoene diphosphate (R02065, EC 2.5.1.32). Catalysed by 15-cis-phytoene synthase: JWS08_02700.
Step 2: Prephytoene diphosphate => 15-cis-Phytoene. Prephytoene diphosphate <=> Diphosphate + 15-cis-Phytoene (R04218, EC 2.5.1.32). Catalysed by 15-cis-phytoene synthase: JWS08_02700.
Step 3: 15-cis-Phytoene => 15,9'-dicis-Phytofluene. 15-cis-Phytoene + Plastoquinone <=> 15,9'-dicis-Phytofluene + Plastoquinol (R09653, EC 1.3.5.5). Catalysed by 15-cis-phytoene desaturase: pds (JWS08_02695).
Step 4: 15,9'-dicis-Phytofluene => 9,15,9'-tricis-zeta-Carotene. 15,9'-dicis-Phytofluene + Plastoquinone <=> 9,15,9'-tricis-zeta-Carotene + Plastoquinol (R09654, EC 1.3.5.5). Catalysed by 15-cis-phytoene desaturase: pds.
Step 5: 9,15,9'-tricis-zeta-Carotene <=> 9,9'-dicis-zeta-Carotene (R09655, EC 5.2.1.12). Catalysed by zeta-carotene isomerase: JWS08_21275.
Step 6: 9,9'-dicis-zeta-Carotene => 7,9,9'-tricis-Neurosporene. 9,9'-dicis-zeta-Carotene + Quinone <=> 7,9,9'-tricis-Neurosporene + Hydroquinone (R09656, EC 1.3.5.6). Catalysed by zeta-carotene desaturase: zds (JWS08_13970).
Step 7: 7,9,9'-tricis-Neurosporene => 7,9,7',9'-tetracis-Lycopene. 7,9,9'-tricis-Neurosporene + Quinone <=> 7,9,7',9'-tetracis-Lycopene + Hydroquinone (R09658, EC 1.3.5.6). Catalysed by zeta-carotene desaturase: zds.
Step 8: 7,9,7',9'-tetracis-Lycopene <=> Lycopene (R07512, EC 5.2.1.13). Catalysed by prolycopene isomerase: crtH (JWS08_18165).
Step 9: From the product of step 2: 15-cis-Phytoene => all-trans-Phytofluene. Reaction R09692. No gene is listed for this step.
Step 10: all-trans-Phytofluene => all-trans-zeta-Carotene. all-trans-Phytofluene + Acceptor <=> all-trans-zeta-Carotene + Reduced acceptor (R04787, EC 1.3.5.5). Catalysed by 15-cis-phytoene desaturase: pds.
Step 11: all-trans-zeta-Carotene => all-trans-Neurosporene. all-trans-zeta-Carotene + Reduced acceptor + Oxygen <=> all-trans-Neurosporene + 2 H2O + Acceptor (R04798, EC 1.3.5.6). Catalysed by zeta-carotene desaturase: zds.
Step 12: all-trans-Neurosporene => Lycopene. all-trans-Neurosporene + Reduced acceptor + Oxygen <=> Lycopene + Acceptor + 2 H2O (R04800, EC 1.3.5.6). Catalysed by zeta-carotene desaturase: zds.

Zeaxanthin biosynthesis, lycopene => beta-carotene => zeaxanthin (module M01045, complete in this genome)
Step 1: Lycopene <=> gamma-Carotene (R05341, EC 5.5.1.19). Catalysed by lycopene cyclase CruA: JWS08_08855; lycopene cyclase CruP: JWS08_12390.
Step 2: gamma-Carotene <=> beta-Carotene (R03824, EC 5.5.1.19). Catalysed by lycopene cyclase CruA: JWS08_08855; lycopene cyclase CruP: JWS08_12390.
Step 3: beta-Carotene => beta-Cryptoxanthin. beta-Carotene + 2 Reduced ferredoxin + H+ + Oxygen <=> beta-Cryptoxanthin + 2 Oxidized ferredoxin + H2O (R07558, EC 1.14.13.-). Catalysed by beta-carotene hydroxylase: JWS08_01760.
Step 4: beta-Cryptoxanthin => Zeaxanthin. beta-Cryptoxanthin + 2 Reduced ferredoxin + H+ + Oxygen <=> Zeaxanthin + 2 Oxidized ferredoxin + H2O (R07559, EC 1.14.13.-). Catalysed by beta-carotene hydroxylase: JWS08_01760.

Further reactions
* Prephytoene diphosphate => 15-cis-Phytoene. Prephytoene diphosphate <=> all-trans-Phytoene + Diphosphate (R07270, EC 2.5.1.32). Catalysed by 15-cis-phytoene synthase: JWS08_02700.
* 15-cis-Phytoene => all-trans-Phytofluene. all-trans-Phytoene + Acceptor <=> all-trans-Phytofluene + Reduced acceptor (R04786, EC 1.3.5.5). Catalysed by 15-cis-phytoene desaturase: pds.
* (2'S)-Deoxymyxol 2'-alpha-L-fucoside <=> (3R,2'S)-Myxol 2'-alpha-L-fucoside (R07556, EC 1.14.13.-). Catalysed by beta-carotene hydroxylase: JWS08_01760.
* (2'S)-Deoxymyxol 2'-(2,4-di-O-methyl-alpha-L-fucoside) <=> (3R,2'S)-Myxol 2'-(2,4-di-O-methyl-alpha-L-fucoside) (R07554, EC 1.14.13.-). Catalysed by beta-carotene hydroxylase: JWS08_01760.
* Echinenone => 3'-Hydroxyechinenone. Echinenone + 2 Reduced ferredoxin + H+ + Oxygen <=> 3'-Hydroxyechinenone + 2 Oxidized ferredoxin + H2O (R07561, EC 1.14.13.-). Catalysed by beta-carotene hydroxylase: JWS08_01760.

Modules complete in this genome
* Lycopene biosynthesis, geranylgeranyl-PP => lycopene (M00097)
* Zeaxanthin biosynthesis, lycopene => beta-carotene => zeaxanthin (M01045)
